Pathway: Fanconi anemia pathway - Cardiocondyla obscurior
KEGG pathway cobs03460
Organism: Cardiocondyla obscurior (Eukaryotes > Animals > Insects > Hymenoptera)
The steps and any description are KEGG's general ones. This genome's genes are matched to them by orthology.
Only part of this genome's gene assignments is listed here.
Class: Genetic Information Processing > Replication and repair

The Fanconi anemia pathway is required for the efficient repair of damaged DNA, especially interstrand cross-links (ICLs). DNA ICL is directly recognized by FANCM and associated proteins, that recruit the FA core complex. The FA core complex monoubiquitinates FANCD2 and FANCI. The monoubiquitinated FANCD2/FANCI becomes an active form and interacts with a series of DNA repair proteins and facilitates downstream repair pathways. Fanconi anemia is caused by mutations in one of at least 13 FA genes and is characterized by congenital growth abnormalities, bone marrow failure and cancer predisposition.

Interactions and regulation (reference wiring, genes placed by orthology):
- Key: -> activation, -| inhibition, => induced expression, =| repressed expression, --- binding, -+- dissociation, ..> indirect effect, -/- lost interaction, ... state change.
- 139109341 [ATR] phosphorylates Fanci
- 139112102 [WDR48] -| Fancl
- Fancl ubiquitinates Fanci
- the complex of Blm + Top3beta/139111069 [TOP3] --- Rpa-70/139109705 [RFA2]
- 139111138 [BRIP1] --- 139101481 [BRCA2]
- 139111138 [BRIP1] -> the complex of Mlh1 + Pms2
- 139101481 [BRCA2] -> 139108082 [RAD51]
- 139112438 [FAN1] -> the complex of Mlh1 + Pms2

Genes:
- Dnapol-zeta (139109093): DNA polymerase zeta [K02350; EC 2.7.7.7]
- Top3beta (139105726): DNA topoisomerase III [K03165; EC 5.6.2.1]
- 139111069: DNA topoisomerase III [K03165; EC 5.6.2.1]
- Dnapol-eta (139109863): DNA polymerase eta [K03509; EC 2.7.7.7]
- Poli (139104702): DNA polymerase iota [K03510; EC 2.7.7.7]
- Rev1 (139113445): DNA repair protein REV1 [K03515; EC 2.7.7.-]
- 139108082: DNA repair protein RAD51 [K04482]
- 139109341: serine/threonine-protein kinase ATR [K06640; EC 2.7.11.1]
- Rpa-70 (139108910): replication factor A1 [K07466]
- Mlh1 (139110732): DNA mismatch repair protein MLH1 [K08734]
- 139101481: breast cancer 2 susceptibility protein [K08775]
- Mus81 (139113662): crossover junction endonuclease MUS81 [K08991; EC 3.1.22.-]
- Fancl (139101720): E3 ubiquitin-protein ligase FANCL [K10606; EC 2.3.2.27]
- 139109705: replication factor A2 [K10739]
- Mei-9 (139109219): DNA excision repair protein ERCC-4 [K10848; EC 3.1.-.-]
- Ercc1 (139106634): DNA excision repair protein ERCC-1 [K10849]
- Pms2 (139101713): DNA mismatch repair protein PMS2 [K10858]
- Fanci (139107968): fanconi anemia group I protein [K10895]
- Blm (139101853): bloom syndrome protein [K10901; EC 5.6.2.4]
- 139112102: WD repeat-containing protein 48 [K15361]
- 139111138: fanconi anemia group J protein [K15362; EC 5.6.2.3]
- 139112438: fanconi-associated nuclease 1 [K15363; EC 3.1.21.-, 3.1.4.1]
